Hexose metabolism in Flavobacterium crassostreae

Class: Carbohydrate metabolism. Proteins placed by automatic annotation (unreviewed entries).

Member: aldose 1-epimerase (EC 5.1.3.3). Genes: LPBF_09810 (A0A1B9DX84)
  alpha-D-glucose = beta-D-glucose [RHEA:10264]
